N-acetylmuramate degradation in Arthrobacter wenxiniae

Class: Amino-sugar metabolism. Proteins placed by automatic annotation (unreviewed entries).

Member: N-acetylmuramic acid 6-phosphate etherase (EC 4.2.1.126). Genes: murQ (G6034_01985, A0A7Y7IDW2)
  N-acetyl-D-muramate 6-phosphate + H2O = N-acetyl-D-glucosamine 6-phosphate + (R)-lactate [RHEA:26410]
